# Carbohydrate metabolism > sucrose metabolism > regulation of sucrose/starch partitioning

Organism: Brassica rapa
Source: MapMan bin assignment (PLAZA 5.0)

Carbohydrate metabolism > sucrose metabolism > regulation of sucrose/starch partitioning > bifunctional 6-phosphofructo-2-kinase and fructose-2,6-bisphosphatase (3):
BraA10t42824Z, BraA09t42000Z, BraA08t35486Z

Identifier: 3.1.5
Parent bin: Carbohydrate metabolism > sucrose metabolism
Child terms with annotated genes: Carbohydrate metabolism > sucrose metabolism > regulation of sucrose/starch partitioning > bifunctional 6-phosphofructo-2-kinase and fructose-2,6-bisphosphatase (3)
